EMBL GEMs Thermogemmatispora onikobensis NBRC 111776: Arginine and proline metabolism
Organism: Thermogemmatispora onikobensis NBRC 111776
26 reactions and 30 genes.
The model file names no subsystems; reactions are grouped by the subsystem or pathway that their identifiers have in BiGG, VMH, KEGG or MetaCyc, so a group may be only a fragment of its pathway.

reaction | equation | compartment | EC | gene rule | PMID
Acetylornithine deacetylase | N2-Acetyl-L-ornithine + H2O => Acetate + Ornithine | cytosol | 3.5.1.16 | WP_084657903.1 | -
Ornithine carbamoyltransferase | Carbamoyl phosphate + Ornithine <=> L-Citrulline + H+ + Phosphate | cytosol | 2.1.3.3 | WP_069805581.1 | -
Argininosuccinate synthase | L-Aspartate + ATP + L-Citrulline => AMP + N(omega)-(L-Arginino)succinate + H+ + Diphosphate | cytosol | 6.3.4.5 | WP_069803873.1 or WP_084658341.1 | -
Argininosuccinate lyase | N(omega)-(L-Arginino)succinate <=> L-Arginine + Fumarate | cytosol | 4.3.2.1 | WP_069803871.1 | -
Ornithine transaminase | 2-Oxoglutarate + Ornithine => L-Glutamate + L-Glutamate 5-semialdehyde | cytosol | 2.6.1.13 | WP_069802010.1 | -
L-glutamate 5-semialdehyde dehydratase (spontaneous) | L-Glutamate 5-semialdehyde => 1-Pyrroline-5-carboxylate + H+ + H2O | cytosol | - | none (spontaneous) | -
1-pyrroline-5-carboxylate dehydrogenase | 1-Pyrroline-5-carboxylate + 2 H2O + NAD+ => L-Glutamate + H+ + NADH | cytosol | 1.5.1.12 | WP_069805769.1 | -
N-acetylglutamate synthase | Acetyl-CoA + L-Glutamate => N-Acetyl-L-glutamate + CoA + H+ | cytosol | 2.3.1.1 | WP_069802008.1 or WP_084658464.1 | -
Acetylglutamate kinase | N-Acetyl-L-glutamate + ATP => N-Acetyl-L-glutamyl 5-phosphate + ADP | cytosol | 2.7.2.8 | WP_069801217.1 or WP_069802944.1 | -
N-acetyl-g-glutamyl-phosphate reductase | N-Acetyl-L-glutamate 5-semialdehyde + NADP+ + Phosphate <=> N-Acetyl-L-glutamyl 5-phosphate + H+ + NADPH | cytosol | 1.2.1.38 | WP_069801218.1 or WP_069802945.1 | -
Acetylornithine transaminase | N2-Acetyl-L-ornithine + 2-Oxoglutarate <=> N-Acetyl-L-glutamate 5-semialdehyde + L-Glutamate | cytosol | 2.6.1.11 | WP_069802010.1 or WP_069802943.1 | -
N-acetylornithine deacetylase | N-Acetyl-L-glutamate 5-semialdehyde + H2O => Acetate + L-Glutamate 5-semialdehyde | cytosol | - | WP_084657903.1 | -
2-keto-4-methylthiobutyrate transamination | L-Glutamate + 2-keto-4-methylthiobutyrate => 2-Oxoglutarate + L-Methionine | cytosol | 2.6.1.5, 2.6.1.57 | WP_069805127.1 | -
4-aminobutyrate transaminase | 4-Aminobutanoate + 2-Oxoglutarate => L-Glutamate + Succinic semialdehyde | cytosol | 2.6.1.19 | WP_069802010.1 or WP_069803167.1 | -
Succinate-semialdehyde dehydrogenase (NAD) | H2O + NAD+ + Succinic semialdehyde => 2 H+ + NADH + Succinate | cytosol | 1.2.1.24 | WP_069802899.1 or WP_069805751.1 or WP_084657941.1 | -
Succinate-semialdehyde dehydrogenase (NADP) | H2O + NADP+ + Succinic semialdehyde => 2 H+ + NADPH + Succinate | cytosol | 1.2.1.79 | WP_069802899.1 or WP_084657941.1 | -
Putrescine Transaminase | 2-Oxoglutarate + Putrescine => 4-Aminobutanal + L-Glutamate | cytosol | 2.6.1.82 | - | -
Aminobutyraldehyde dehydrogenase | 4-Aminobutanal + H2O + NAD+ => 4-Aminobutanoate + 2 H+ + NADH | cytosol | 1.2.1.3 | WP_084659065.1 | -
Adenosylmethionine decarboxylase | S-Adenosyl-L-methionine + H+ => S-Adenosylmethioninamine + CO2 | cytosol | 4.1.1.50 | WP_069804310.1 | -
Spermidine synthase | S-Adenosylmethioninamine + Putrescine => 5-Methylthioadenosine + H+ + Spermidine | cytosol | 2.5.1.16 | WP_084658555.1 or WP_084658617.1 | -
5  methylthioadenosine phosphorylase | 5-Methylthioadenosine + Phosphate => Adenine + 5-Methylthio-5-deoxy-D-ribose 1-phosphate | cytosol | 2.4.2.28 | WP_069805653.1 | -
5-methylthioribose-1-phosphate isomerase | 5-Methylthio-5-deoxy-D-ribose 1-phosphate <=> 5-Methylthio-5-deoxy-D-ribulose 1-phosphate | cytosol | 5.3.1.23 | WP_069803370.1 or WP_084657892.1 | -
5-Methylthio-5-deoxy-D-ribulose 1-phosphate dehydratase | 5-Methylthio-5-deoxy-D-ribulose 1-phosphate => H2O + 2,3-diketo-5-methylthio-1-phosphopentane | cytosol | 4.2.1.109 | - | -
2,3-diketo-5-methylthio-1-phosphopentane degradation reaction | 3 H2O + 2 NAD+ + 2,3-diketo-5-methylthio-1-phosphopentane => Formate + 4 H+ + 2 NADH + Phosphate + 2-keto-4-methylthiobutyrate | cytosol | - | - | -
Agmatinase | Agmatine + H2O => Putrescine + Urea | cytosol | 3.5.3.11 | WP_069802559.1 or WP_069803667.1 | -
Carbamoyl-phosphate synthase (glutamine-hydrolysing) | 2 ATP + L-Glutamine + H2O + Bicarbonate => 2 ADP + Carbamoyl phosphate + L-Glutamate + 2 H+ + Phosphate | cytosol | 6.3.5.5 | WP_069806115.1 or (WP_069806115.1 and WP_084659196.1) | -